Pyrimidine metabolism in Terribacillus halophilus T h1
Subsystem of EMBL GEMs Terribacillus halophilus T h1, a genome-scale metabolic model of Terribacillus halophilus T h1. It holds 4 reactions and 3 genes.
The model file names no subsystems; reactions are grouped by the subsystem or pathway that their identifiers have in BiGG, VMH, KEGG or MetaCyc, so a group may be only a fragment of its pathway.

- DCMP + H+ + H2O <-> DUMP + Ammonium in the cytosol. DCMP deaminase (EC 3.5.4.12), encoded by WP_077308547.1.
- Cytosine + Alpha-D-Ribose 1-phosphate -> Cytidine + Phosphate in the cytosol. Pyrimidine-nucleoside phosphorylase (cytosine) (EC 2.4.2.2), encoded by WP_077308866.1.
- Cytidine + ITP -> CMP + H+ + IDP in the cytosol. ITP:cytidine 5'-phosphotransferase (EC 2.7.1.48), encoded by WP_077308498.1.
- ITP + Uridine -> H+ + IDP + UMP in the cytosol. Uridine kinase (ITP:Uridine) (EC 2.7.1.48), encoded by WP_077308498.1.